One subsystem of EMBL GEMs Janibacter melonis CD11 4, a genome-scale metabolic model of Janibacter melonis CD11 4: 5 reactions and 3 genes.
The model file names no subsystems; reactions are grouped by the subsystem or pathway that their identifiers have in BiGG, VMH, KEGG or MetaCyc, so a group may be only a fragment of its pathway.

1. 3-hydroxyacyl-CoA dehydratase (3-hydroxyisobutyryl-CoA) (mitochondria), EC 4.2.1.17
   H2O + 2-Methylprop-2-enoyl-CoA → (S)-3-Hydroxyisobutyryl-CoA  (cytosol)

2. 2 Methylprop 2 enoyl CoA  2 Methylbut 2 enoyl CoA, EC 4.2.1.17
   H2O + Trans-2-Methylbut-2-enoyl-CoA ⇌ (S)-3-Hydroxy-2-methylbutyryl-CoA  (cytosol)
   Genes: WP_068277429.1

3. 3 hydroxyacyl CoA dehydrogenase  2 Methylacetoacetyl CoA, EC 1.1.1.35
   Nicotinamide adenine dinucleotide + (S)-3-Hydroxy-2-methylbutyryl-CoA ⇌ H+ + Nicotinamide adenine dinucleotide - reduced + 2-Methyl-3-acetoacetyl-CoA  (cytosol)

4. 2-Methylacetyl-CoA thiolase, EC 2.3.1.9
   Coenzyme A + 2-Methyl-3-acetoacetyl-CoA → Acetyl-CoA + Propanoyl-CoA  (cytosol)
   Genes: WP_068271890.1 or WP_068273213.1

5. 2-oxoisovalerate dehydrogenase (acylating; 3-methyl-2-oxopentanoate), EC 1.2.1.25
   (S)-3-Methyl-2-oxopentanoate + Coenzyme A + Nicotinamide adenine dinucleotide → CO2 + Nicotinamide adenine dinucleotide - reduced + 2-Methylbutanoyl-CoA  (cytosol)

Genes: WP_068277429.1, WP_068271890.1, WP_068273213.1

Subsystem: Valine, leucine and isoleucine degradation